Exchange and demand reactions in Flavobacterium anhuiense
Subsystem of KBase model GCF_001705175.1, a genome-scale metabolic model of Flavobacterium anhuiense. It holds 53 reactions.

Boundary reactions, extracellular space, leaves the system: CO2; Succinate; Vitamin B12r; L-Arginine; Fumarate; Ornithine; Amylotriose; Nitrate; L-Aspartate; D-Methionine; Hg2+; L-Phenylalanine; Maltose; 2-Oxoglutarate; Nicotinamide ribonucleotide; Glucuronate; Nitrite; L-methionine R-oxide; L-Tyrosine; L-Rhamnose; L-Tryptophan; Xylose; Maltohexaose; L-Malate; Cd2+; Cbl; D-Galacturonate; L-Methionine S-oxide; Xanthosine; PPi; Vitamin B12; Pb; L-Methionine.

Boundary reactions, extracellular space, both ways: Fe2+; Co2+; Mg; Cl-; Mn2+; Zn2+; fe3; D-Glucose; NH3; Na+; Phosphate; Ca2+; K+; O2; H+; H2O; Cu2+; Sulfate.

Boundary reactions, cytosol, leaves the system: glycogen(n-1); Biomass.